A KEGG organism pathway
Organism: Enterobacter ludwigii EcWSU1 (Prokaryotes > Bacteria > Enterobacteria > Enterobacter)
Genes are placed on KEGG's reference pathway by orthology. The organism may not use every step.

Reactions
  L-Glutamate => L-Glutamyl 5-phosphate. ATP + L-Glutamate <=> ADP + L-Glutamyl 5-phosphate (R00239, EC 2.7.2.11). Catalysed by glutamate 5-kinase: proB (EcWSU1_00852).
  L-Glutamyl 5-phosphate => L-Glutamate 5-semialdehyde. L-Glutamate 5-semialdehyde + Orthophosphate + NADP+ <=> L-Glutamyl 5-phosphate + NADPH + H+ (R03313, EC 1.2.1.41). Catalysed by glutamate-5-semialdehyde dehydrogenase: proA (EcWSU1_00853).

The pathway described above: Carbapenem biosynthesis - Enterobacter ludwigii EcWSU1
KEGG pathway eec00332
Class: Metabolism > Biosynthesis of other secondary metabolites
